A KEGG organism pathway
Organism: Chromohalobacter canadensis (Prokaryotes > Bacteria > other Gammaproteobacteria > Chromohalobacter)
Genes are placed on KEGG's reference pathway by orthology. The organism may not use every step.
Only part of this genome's gene assignments is listed here.

Interactions and regulation (reference wiring, genes placed by orthology)
* ptsP activates fruA by phosphorylation.
* pfkB is linked to beta-D-Fructose 1,6-bisphosphate (relation type not given).
* N-Acetyl-D-glucosamine is linked to nagE (relation type not given).
* nagE is linked to N-Acetyl-D-glucosamine 6-phosphate (relation type not given).
* Nitrogen is linked to ptsN (relation type not given).

Genes
* pfkB (SR908_03870): 1-phosphofructokinase [K00882; EC 2.7.1.56]
* fruA (SR908_03865): PTS fructose transporter subunit IIBC [K02770; EC 2.7.1.202]
* nagE (SR908_13820): N-acetylglucosamine-specific PTS transporter subunit IIBC [K02804; EC 2.7.1.193]
* ptsN (SR908_02050): nitrogen PTS system EIIA component [K02806; EC 2.7.1.-]
* ptsP (SR908_03535): phosphoenolpyruvate--protein phosphotransferase [K08484; EC 2.7.3.9]
* ptsP (SR908_03875): phosphoenolpyruvate--protein phosphotransferase [K23993; EC 2.7.3.9, 2.7.1.202]
* ptsP (SR908_13815): phosphoenolpyruvate--protein phosphotransferase [K23993; EC 2.7.3.9, 2.7.1.202]

The pathway described above: Phosphotransferase system (PTS) - Chromohalobacter canadensis
KEGG pathway ccag02060
Class: Environmental Information Processing > Membrane transport

The phosphoenolpyruvate (PEP)-dependent phosphotransferase system (PTS) is a major mechanism used by bacteria for uptake of carbohydrates, particularly hexoses, hexitols, and disaccharides, where the source of energy is from PEP. The PTS consists of two general components, enzyme I (EI) and histidine phosphocarrier protein (HPr), and of membrane-bound sugar specific permeases (enzymes II). Each enzyme II (EII) complex consists of one or two hydrophobic integral membrane domains (domains C and D) and two hydrophilic domains (domains A and B). EII complexes may exist as distinct proteins or as a single multidomain protein. The PTS catalyzes the uptake of carbohydrates and their conversion into their respective phosphoesters during transport. There are four successive phosphoryl transfers in the PTS. Initial autophosphorylation of EI, using PEP as a substrate, is followed by transfer of the phosphoryl group from EI to HPr. EIIA catalyzes the self-phosphoryl transfer from HPr after which the phosphoryl group is transferred to histidine or cysteine residues of EIIB. The sugar is transported through the membrane-bound EIIC and is phosphorylated by the appropriate sugar-specific EIIB.
